Clusters of the STRING functional association network
Organism: Citrus sinensis

Cytokinin biosynthetic process: A0A067E6A1, A0A067F681, A0A067G1K3, A0A067G1Z2, A0A067GBK1
Cytochrome P450, and Regulation of cell fate determination: A0A067CZA6, A0A067D579, A0A067D7L1, A0A067D960, A0A067DA59, A0A067DA95, A0A067DB70, A0A067DCM0, A0A067DD36, A0A067DDY3, A0A067DE07, A0A067DEB4, A0A067DF15, A0A067DGU7, A0A067DI16, A0A067DI21, A0A067DIK5, A0A067DIZ9, A0A067DJN8, A0A067DKF9, A0A067DKG1, A0A067DKX2, A0A067DP47, A0A067DQT1, A0A067DU00, A0A067DVI3, A0A067DXL4, A0A067DY04, A0A067E087, A0A067E4N9, A0A067EF22, MLO-2, A0A067EQ53, A0A067EQT4, A0A067ERX3, A0A067ESF1, A0A067ET99, A0A067ETS8, A0A067EUP4, A0A067EV66, A0A067F1J4, A0A067F1Q7, A0A067F337, A0A067FB63, A0A067FGF0, A0A067FGU4, A0A067FJV5, A0A067FK90, A0A067FNW1, A0A067FQ07, A0A067FXH0, A0A067FYC9, A0A067H3D9, A0A067H785, A0A067H7D3, A0A067HE42
Cytochrome P450: A0A067D579, A0A067D960, A0A067DA59, A0A067DA95, A0A067DCM0, A0A067DD36, A0A067DDY3, A0A067DEB4, A0A067DF15, A0A067DGU7, A0A067DI16, A0A067DI21, A0A067DIK5, A0A067DIZ9, A0A067DKF9, A0A067DKG1, A0A067DKX2, A0A067DP47, A0A067DQT1, A0A067DU00, A0A067DVI3, A0A067DXL4, A0A067E087, A0A067EQ53, A0A067ET99, A0A067ETS8, A0A067EUP4, A0A067F1J4, A0A067F1Q7, A0A067FB63, A0A067FGF0, A0A067FGU4, A0A067FQ07, A0A067H3D9
Phytoalexin biosynthetic process, and Cytochrome P450: A0A067D960, A0A067DA59, A0A067DA95, A0A067DD36, A0A067DDY3, A0A067DF15, A0A067DI16, A0A067DIK5, A0A067DIZ9, A0A067DKF9, A0A067DKG1, A0A067DP47, A0A067DQT1, A0A067DU00, A0A067E087, A0A067ETS8, A0A067EUP4, A0A067F1J4, A0A067FB63, A0A067FGF0, A0A067FQ07, A0A067H3D9
Cytochrome P450: A0A067D960, A0A067DA95, A0A067DD36, A0A067DDY3, A0A067DF15, A0A067DIZ9, A0A067DKF9, A0A067DKG1, A0A067DQT1, A0A067EUP4, A0A067FB63
Cytochrome P450, E-class, group I: A0A067D960, A0A067DA95, A0A067DDY3, A0A067DF15, A0A067FB63
Mixed, incl. 4,8,12-trimethyltrideca-1,3,7,11-tetraene synthase activity, and Phytoalexin biosynthetic process: A0A067DA59, A0A067DI16, A0A067DU00, A0A067ETS8, A0A067F1J4, A0A067FGF0, A0A067H3D9
Mixed, incl. Ent-kaurene oxidase activity, and 4,8,12-trimethyltrideca-1,3,7,11-tetraene synthase activity: A0A067D579, A0A067DCM0, A0A067DEB4, A0A067DI21, A0A067DKX2, A0A067DVI3, A0A067EQ53, A0A067ET99, A0A067F1Q7, A0A067FGU4
Mixed, incl. Ent-kaurene oxidase activity, and 4,8,12-trimethyltrideca-1,3,7,11-tetraene synthase activity: A0A067D579, A0A067DKX2, A0A067ET99, A0A067F1Q7, A0A067FGU4
Mixed, incl. Phytoalexin biosynthetic process, and Regulation of cell fate determination: A0A067CZA6, A0A067DE07, A0A067DJN8, A0A067DY04, A0A067E4N9, A0A067EF22, MLO-2, A0A067ERX3, A0A067ESF1, A0A067EV66, A0A067F337, A0A067FJV5, A0A067FK90, A0A067FNW1, A0A067FYC9, A0A067H785, A0A067H7D3, A0A067HE42
Mixed, incl. Plant phosphoribosyltransferase C-terminal, and ADP-ribosylation factor-like protein 8A/8B: A0A067CZA6, A0A067DE07, A0A067ERX3, A0A067ESF1, A0A067EV66, A0A067F337, A0A067FJV5, A0A067FK90, A0A067FYC9, A0A067H7D3, A0A067HE42
Mixed, incl. ADP-ribosylation factor-like protein 8A/8B, and Plant phosphoribosyltransferase C-terminal: A0A067CZA6, A0A067F337, A0A067FJV5, A0A067FYC9, A0A067H7D3
Hsp70 protein, and Thioredoxin: A0A067E7Q5, A0A067F626, A0A067FNE4, A0A067FWQ7, A0A067FWS6
Cytochrome P450: A0A067D5E9, A0A067D5S5, A0A067DFA6, A0A067DRA2, A0A067F9V2
Mostly uncharacterized, incl. Sporopollenin biosynthetic process, and Protein of unknown function (DUF629): A0A067DBH1, A0A067DBT4, A0A067DH73, A0A067DLQ2, A0A067DLW0, A0A067DR95, A0A067DXG4, A0A067E3B6, A0A067EQB2, A0A067EU97, A0A067EY74, A0A067F053, A0A067F1T6, A0A067F3L0, A0A067F7S1, A0A067FAC0, A0A067FC73, A0A067FIR6, A0A067FJF5, A0A067FS65, A0A067FYZ4, A0A067G323, A0A067G3A9, A0A067G3X4, A0A067GAK3, A0A067GCB9, A0A067GGR6, A0A067H0K9, A0A067H2D4, A0A067H4E0, A0A067HET6
Mixed, incl. Sporopollenin biosynthetic process, and Anther wall tapetum development: A0A067DH73, A0A067DLQ2, A0A067DR95, A0A067E3B6, A0A067EQB2, A0A067F7S1, A0A067FAC0, A0A067FIR6, A0A067FJF5, A0A067FYZ4, A0A067G323, A0A067G3A9, A0A067G3X4, A0A067GAK3, A0A067GCB9, A0A067H2D4, A0A067HET6
Mixed, incl. Sporopollenin biosynthetic process, and Anther wall tapetum development: A0A067DH73, A0A067F7S1, A0A067FAC0, A0A067FIR6, A0A067FYZ4, A0A067G323, A0A067G3A9, A0A067G3X4, A0A067GAK3, A0A067H2D4, A0A067HET6
Sporopollenin biosynthetic process, and Anther wall tapetum development: A0A067F7S1, A0A067FIR6, A0A067G3A9, A0A067H2D4, A0A067HET6
Mixed, incl. Protein of unknown function (DUF629), and Probable inactive purple acid phosphatase 14/16/28/29: A0A067DLW0, A0A067DXG4, A0A067EU97, A0A067F053, A0A067F1T6, A0A067F3L0, A0A067FC73, A0A067FS65, A0A067GGR6, A0A067H0K9, A0A067H4E0
Probable inactive purple acid phosphatase 14/16/28/29, and Plasma-membrane choline transporter: A0A067DXG4, A0A067F3L0, A0A067FC73, A0A067FS65, A0A067H4E0
Mixed, incl. Eukaryotic protein of unknown function (DUF829), and SRC2/BAP, C2 domain: A0A067EP30, A0A067FB03, A0A067FUF3, A0A067G1N1, A0A067G297, A0A067H9G4
Mixed, incl. MreB/Mbl protein, and Heat shock protein DnaJ, cysteine-rich domain: A0A067DN94, A0A067E629, A0A067EBZ0, A0A067EN97, A0A067F5J3, A0A067FBF5, A0A067FH68, A0A067FH71, A0A067FJU2, A0A067FW29, A0A067FZN7, A0A067GN13
Mixed, incl. Alkaline and neutral invertase, and TBC/RABGAPs: A0A067D061, A0A067D0L5, A0A067D0L8, A0A067DC04, A0A067DHC8, A0A067DJ42, A0A067DLE2, A0A067DRM1, A0A067DW06, A0A067DXR3, A0A067E016, A0A067E1V7, A0A067E360, A0A067E6Q9, A0A067E7T5, A0A067EEH1, A0A067EK94, A0A067EKG0, A0A067F3I5, A0A067F7M8, A0A067F7R2, A0A067FG67, A0A067FRT7, A0A067FVI7, A0A067G0W9, A0A067G5A9, A0A067G949, A0A067G9S3, A0A067GAN8, A0A067GAW3, A0A067GIM8, A0A067GKL1, A0A067GPR0, A0A067GXW6, A0A067GYX3, A0A067H3G2, A0A067H825, A0A067H8F0
Mixed, incl. TBC/RABGAPs, and Tetrahydrofolylpolyglutamate metabolic process: A0A067D0L8, A0A067DC04, A0A067DHC8, A0A067DJ42, A0A067DLE2, A0A067DXR3, A0A067E1V7, A0A067E7T5, A0A067EEH1, A0A067F3I5, A0A067F7M8, A0A067F7R2, A0A067FG67, A0A067G5A9, A0A067G9S3, A0A067GAN8, A0A067GAW3, A0A067GIM8, A0A067GKL1, A0A067GXW6, A0A067H3G2
TBC/RABGAPs, and Regulation of short-day photoperiodism, flowering: A0A067DC04, A0A067DJ42, A0A067DXR3, A0A067E1V7, A0A067F3I5, A0A067F7M8, A0A067F7R2, A0A067G5A9, A0A067GAN8, A0A067GAW3, A0A067GKL1, A0A067H3G2
TBC/RABGAPs: A0A067DC04, A0A067DJ42, A0A067DXR3, A0A067E1V7, A0A067GAN8, A0A067GAW3, A0A067GKL1
Mixed, incl. Regulation of isopentenyl diphosphate biosynthetic process, methylerythritol 4-phosphate pathway, and Chaperone DnaK: A0A067DN94, A0A067E629, A0A067FW29, A0A067FZN7, A0A067GN13
Mixed, incl. Regulation of short-day photoperiodism, flowering, and Alpha/beta knot methyltransferases: A0A067F3I5, A0A067F7M8, A0A067F7R2, A0A067G5A9, A0A067H3G2
Mixed, incl. ADP-ribosylation factor GTPase-activating protein AGD11/12/13, and Tub family: A0A067E7T5, A0A067FG67, A0A067G9S3, A0A067GIM8, A0A067GXW6
Alkaline and neutral invertase, and Lipase, GDSL, active site: A0A067D061, A0A067D0L5, A0A067DRM1, A0A067DW06, A0A067E016, A0A067E360, A0A067E6Q9, A0A067EK94, A0A067EKG0, A0A067FRT7, A0A067FVI7, A0A067G0W9, A0A067G949, A0A067GPR0, A0A067GYX3, A0A067H825, A0A067H8F0
Alkaline and neutral invertase, and Lipase, GDSL, active site: A0A067D061, A0A067DRM1, A0A067E016, A0A067E360, A0A067FVI7, A0A067G0W9, A0A067G949, A0A067GYX3, A0A067H825, A0A067H8F0
Alkaline and neutral invertase: A0A067D061, A0A067DRM1, A0A067E016, A0A067G0W9, A0A067G949
Mixed, incl. Response to monoamine, and tRNA threonylcarbamoyladenosine metabolic process: A0A067CZE3, A0A067D0U8, A0A067D4K0, A0A067D5I0, A0A067D8S8, A0A067DB54, A0A067DBD0, A0A067DCD1, A0A067DE15, A0A067DFF6, A0A067DJ99, A0A067DJH9, A0A067DK02, A0A067DL44, A0A067DLD7, A0A067DLR8, A0A067DQF9, GCP2, A0A067DSZ0, A0A067DWJ1, A0A067DXC4, A0A067DZ91, A0A067E0M1, A0A067E116, A0A067E2A6, A0A067E3N3, A0A067E4R7, A0A067EB61, A0A067ECX0, A0A067ECX5, A0A067EE08, A0A067EEY4, A0A067EGN1, A0A067EIZ7, A0A067ESW3, A0A067ET61, A0A067ETK4, A0A067EWI2, A0A067EXA9, A0A067EXV3, A0A067EYL8, A0A067F4M5, A0A067FC32, A0A067FKF1, A0A067FM42, A0A067FMP3, A0A067FPR1, A0A067FRA7, A0A067FW08, A0A067FYR2, A0A067G0V9, A0A067G793, A0A067GAG0, A0A067GDK2, A0A067GR10, A0A067GRZ1, A0A067GZ54, GCP1, A0A067H285
Mixed, incl. tRNA threonylcarbamoyladenosine metabolic process, and Pyrimidine salvage: A0A067D0U8, A0A067D4K0, A0A067DCD1, A0A067DFF6, A0A067DJ99, A0A067DK02, A0A067DL44, A0A067DLD7, A0A067DLR8, A0A067DQF9, GCP2, A0A067DWJ1, A0A067DZ91, A0A067E4R7, A0A067EIZ7, A0A067ETK4, A0A067EWI2, A0A067EXA9, A0A067EXV3, A0A067F4M5, A0A067FC32, A0A067FKF1, A0A067FMP3, A0A067FPR1, A0A067FRA7, A0A067FYR2, A0A067G0V9, A0A067G793, A0A067GAG0, A0A067GDK2, GCP1, A0A067H285
Mixed, incl. tRNA threonylcarbamoyladenosine metabolic process, and Haloacid dehalogenase-like hydrolase: A0A067D0U8, A0A067DCD1, A0A067DJ99, A0A067DK02, A0A067DQF9, GCP2, A0A067DWJ1, A0A067DZ91, A0A067E4R7, A0A067EIZ7, A0A067EXA9, A0A067EXV3, A0A067FC32, A0A067FKF1, A0A067FPR1, A0A067FRA7, A0A067FYR2, A0A067G0V9, A0A067G793, A0A067GAG0, GCP1, A0A067H285
tRNA threonylcarbamoyladenosine metabolic process, and Mlo family: A0A067D0U8, A0A067DJ99, A0A067DQF9, GCP2, A0A067DWJ1, A0A067DZ91, A0A067E4R7, A0A067EXA9, A0A067FKF1, A0A067FRA7, A0A067FYR2, A0A067G0V9, A0A067G793, A0A067GAG0, GCP1
tRNA threonylcarbamoyladenosine metabolic process, and Telomere recombination: A0A067DJ99, GCP2, A0A067DWJ1, A0A067DZ91, A0A067EXA9, A0A067FKF1, A0A067FRA7, A0A067G0V9, A0A067GAG0, GCP1
EKC/KEOPS complex, and Gcp-like domain: GCP2, A0A067EXA9, A0A067FRA7, A0A067GAG0, GCP1
Protein CbbY-like, and Amidohydrolase: A0A067DCD1, A0A067EXV3, A0A067FC32, A0A067FPR1, A0A067H285
5 nucleotidase family, and Double-stranded RNA binding: A0A067DL44, A0A067ETK4, A0A067EWI2, A0A067F4M5, A0A067GDK2
